A KEGG organism pathway
Organism: Gimesia benthica (Prokaryotes > Bacteria > Planctomycetota > Gimesia)
Genes are placed on KEGG's reference pathway by orthology. The organism may not use every step.

## Genes
  rpsA (F1728_02410): 30S ribosomal protein S1 [K02945]
  rpsB (F1728_28545): 30S ribosomal protein S2 [K02967]
  rpsC (F1728_16590): 30S ribosomal protein S3 [K02982]
  rpsD (F1728_21355): 30S ribosomal protein S4 [K02986]
  F1728_16640: 30S ribosomal protein S5 [K02988]
  rpsF (F1728_08160): 30S ribosomal protein S6 [K02990]
  rpsG (F1728_16545): 30S ribosomal protein S7 [K02992]
  rpsH (F1728_16625): 30S ribosomal protein S8 [K02994]
  rpsI (F1728_10145): 30S ribosomal protein S9 [K02996]
  rpsJ (F1728_16555): 30S ribosomal protein S10 [K02946]
  rpsK (F1728_16665): 30S ribosomal protein S11 [K02948]
  F1728_16540: 30S ribosomal protein S12 [K02950]
  rpsM (F1728_16660): 30S ribosomal protein S13 [K02952]
  rpsN (F1728_14200): 30S ribosomal protein S14 [K02954]
  rpsO (F1728_29480): 30S ribosomal protein S15 [K02956]
  rpsP (F1728_30155): 30S ribosomal protein S16 [K02959]
  rpsQ (F1728_16605): 30S ribosomal protein S17 [K02961]
  rpsR (F1728_14205): 30S ribosomal protein S18 [K02963]
  rpsS (F1728_16580): 30S ribosomal protein S19 [K02965]
  F1728_28895: 30S ribosomal protein S20 [K02968]
  rpsU (F1728_16820): 30S ribosomal protein S21 [K02970]
  F1728_16515: 50S ribosomal protein L1 [K02863]
  rplB (F1728_16575): 50S ribosomal protein L2 [K02886]
  F1728_16560: 50S ribosomal protein L3 [K02906]
  rplD (F1728_16565): 50S ribosomal protein L4 [K02926]
  rplE (F1728_16620): 50S ribosomal protein L5 [K02931]
  F1728_16630: 50S ribosomal protein L6 [K02933]
  F1728_16525: 50S ribosomal protein L7/L12 [K02935]
  F1728_08150: 50S ribosomal protein L9 [K02939]
  F1728_16520: 50S ribosomal protein L10 [K02864]
  rplK (F1728_16510): 50S ribosomal protein L11 [K02867]
  rplM (F1728_10150): 50S ribosomal protein L13 [K02871]
  rplN (F1728_16610): 50S ribosomal protein L14 [K02874]
  F1728_16645: 50S ribosomal protein L15 [K02876]
  rplP (F1728_16595): 50S ribosomal protein L16 [K02878]
  F1728_16675: 50S ribosomal protein L17 [K02879]
  F1728_16635: 50S ribosomal protein L18 [K02881]
  F1728_30165: 50S ribosomal protein L19 [K02884]
  rplT (F1728_08270): 50S ribosomal protein L20 [K02887]
  rplU (F1728_11925): 50S ribosomal protein L21 [K02888]
  F1728_16585: 50S ribosomal protein L22 [K02890]
  F1728_16570: 50S ribosomal protein L23 [K02892]
  rplX (F1728_16615): 50S ribosomal protein L24 [K02895]
  F1728_08170: 50S ribosomal protein L25 [K02897]
  F1728_30835: 50S ribosomal protein L27 [K02899]
  rpmB (F1728_08855): 50S ribosomal protein L28 [K02902]
  F1728_16600: 50S ribosomal protein L29 [K02904]
  F1728_28595: type B 50S ribosomal protein L31 [K02909]
  F1728_08595: 50S ribosomal protein L32 [K02911]
  rpmG (F1728_16490): 50S ribosomal protein L33 [K02913]
  rpmI (F1728_08275): 50S ribosomal protein L35 [K02916]
  rpmJ (F1728_16655): 50S ribosomal protein L36 [K02919]
  F1728_21460: 16S ribosomal RNA [K01977]
  F1728_10595: 16S ribosomal RNA [K01977]

This pathway is Ribosome - Gimesia benthica.
KEGG pathway gim03010
Class: Genetic Information Processing > Translation
